Ubiquinone and other terpenoid-quinone biosynthesis in Weissella koreensis KCTC 3621
Subsystem of AGORA2 Weissella koreensis KCTC 3621, a genome-scale metabolic model of Weissella koreensis KCTC 3621, version 2.01. It holds 13 reactions and 1 gene.

reaction | equation | compartment | EC | gene rule | PMID
Hydroxybenzoate octaprenyltransferase | 4-hydroxybenzoate + all-trans-Octaprenyl diphosphate => 3-Octaprenyl-4-hydroxybenzoate + Diphosphate | cytosol | 2.5.1.39 | - | -
Octaprenyl-hydroxybenzoate decarboxylase | 3-Octaprenyl-4-hydroxybenzoate + H+ => 2-Octaprenylphenol + CO2 | cytosol | 4.1.1.- | - | -
2-Octaprenylphenol hydroxylase (anaerobic) | 2-Octaprenylphenol + 2 ATP + 3 H2O + NAD+ => 2-Octaprenyl-6-hydroxyphenol + 2 ADP + 3 H+ + NADH + 2 phosphate | cytosol | - | - | -
2-octaprenyl-6-hydroxyphenol methylase | 2-Octaprenyl-6-hydroxyphenol + S-Adenosyl-L-methionine => 2-Octaprenyl-6-methoxyphenol + S-Adenosyl-L-homocysteine + H+ | cytosol | 2.1.1.222, 2.1.1.64 | - | -
2-octaprenyl-6-methoxyphenol hydroxylase (anaerobic) | 2-Octaprenyl-6-methoxyphenol + 2 ATP + 3 H2O + NAD+ => 2-Octaprenyl-6-methoxy-1,4-benzoquinol + 2 ADP + 3 H+ + NADH + 2 phosphate | cytosol | 1.14.13.- | - | -
2-Octaprenyl-6-methoxy-benzoquinol methylase | 2-Octaprenyl-6-methoxy-1,4-benzoquinol + S-Adenosyl-L-methionine => 2-Octaprenyl-3-methyl-6-methoxy- 1,4-benzoquinol + S-Adenosyl-L-homocysteine + H+ | cytosol | 2.1.1.201 | - | -
2-Octaprenyl-3-methyl-6-methoxy-1,4-benzoquinol hydroxylase (anaerobic) | 2-Octaprenyl-3-methyl-6-methoxy- 1,4-benzoquinol + 2 ATP + 3 H2O + NAD+ => 2-Octaprenyl-3-methyl-5-hydroxy-6-methoxy-1,4-benzoquinol + 2 ADP + 3 H+ + NADH + 2 phosphate | cytosol | 1.14.13.- | - | -
3-Dimethylubiquinonol 3-methyltransferase | 2-Octaprenyl-3-methyl-5-hydroxy-6-methoxy-1,4-benzoquinol + S-Adenosyl-L-methionine => S-Adenosyl-L-homocysteine + H+ + Ubiquinol-8 | cytosol | 2.1.1.64 | - | -
S-adenosylmethione:2-demthylmenaquinone methyltransferase (menaquinone 7), reversed | S-Adenosyl-L-homocysteine + H+ + Menaquinone 7 => 2-Demethylmenaquinone 7 + S-Adenosyl-L-methionine | cytosol | 2.1.1.163 | - | -
1,4-dihydroxy-2-naphthoate polyprenyltransferase | 2-Demethylmenaquinone 7 + CO2 + NADH + Diphosphate => 1,4-Dihydroxy-2-naphthoate + all-trans-Heptaprenyl diphosphate + NAD+ | cytosol | 2.5.1.74 | - | -
1,4-dihydroxy-2-naphthoate octaprenyltransferase | 1,4-Dihydroxy-2-naphthoate + H+ + all-trans-Octaprenyl diphosphate => 2-Demethylmenaquinol 8 + CO2 + Diphosphate | cytosol | 2.5.1.74 | - | -
S-adenosylmethione:2-demthylmenaquinone methyltransferase (menaquinone 8) | 2-Demethylmenaquinone 8 + S-Adenosyl-L-methionine => S-Adenosyl-L-homocysteine + H+ + Menaquinone 8 | cytosol | - | JC2156_RS05320 | -
2-heptaprenyl-1,4-naphthoquinone methyltransferase (EC 2.1.1.163) | S-Adenosyl-L-methionine + Demethylphylloquinone <=> S-Adenosyl-L-homocysteine + H+ + phylloquinone | cytosol | 2.1.1.- | JC2156_RS05320 | -